Organism: Georgenia yuyongxinii. Proteins placed by automatic annotation (unreviewed entries).

Member: ribonucleoside-diphosphate reductase (EC 1.17.4.1). Genes: nrdE (FJ693_05810, A0A552WUC2), nrdF (FJ693_05815, A0A552WUH6)
  a 2'-deoxyribonucleoside 5'-diphosphate + [thioredoxin]-disulfide + H2O = a ribonucleoside 5'-diphosphate + [thioredoxin]-dithiol [RHEA:23252]

Pathway: DNA replication (genetic information processing) in Georgenia yuyongxinii.
